L-serine biosynthesis in Rivibacter subsaxonicus

Class: Amino-acid biosynthesis. Proteins placed by automatic annotation (unreviewed entries).

Sub-pathway: L-serine from 3-phospho-D-glycerate
Step 2 of 3: phosphoserine transaminase (EC 2.6.1.52). Genes: serC (EV670_0678, A0A4Q7W0M2)
  O-phospho-L-serine + 2-oxoglutarate = 3-phosphooxypyruvate + L-glutamate [RHEA:14329]
  4-(phosphooxy)-L-threonine + 2-oxoglutarate = (R)-3-hydroxy-2-oxo-4-phosphooxybutanoate + L-glutamate [RHEA:16573]
Step 3 of 3: phosphoserine phosphatase (EC 3.1.3.3). Genes: EV670_2594 (A0A4Q7VPK9)
  O-phospho-D-serine + H2O = D-serine + phosphate [RHEA:24873]
  O-phospho-L-serine + H2O = L-serine + phosphate [RHEA:21208]
